Transport in Gardnerella greenwoodii 00703Dmash
Subsystem of 698960.3 (emmamglass/bacterialvaginosis_interactions), a genome-scale metabolic model of Gardnerella greenwoodii 00703Dmash. It holds 63 reactions.
The model file names no subsystems; reactions are grouped by the subsystem or pathway that their identifiers have in BiGG, VMH, KEGG or MetaCyc, so a group may be only a fragment of its pathway.

reaction | equation | compartment | EC | gene rule | PMID
rxn08947_c: manganese transport in via permease (no H+) | Mn2+ [extracellular] <=> Mn2+ [cytosol] | several | - | - | -
rxn29220_c: TRANS-RXN0-480.cp | Selenocysteine [extracellular] <=> Selenocysteine [cytosol] | several | - | - | -
rxn29218_c: TRANS-RXN0-478.cp | Selenate [extracellular] + H2O [extracellular] + ATP [cytosol] <=> ADP [cytosol] + Phosphate [cytosol] + H+ [cytosol] + Selenate [cytosol] | several | - | - | -
rxn08921_c: magnesium (Mg+2) transport in/out via proton antiport (periplasm) | 2 H+ [extracellular] + Mg [extracellular] <=> 2 H+ [cytosol] + Mg [cytosol] | several | - | - | -
rxn32285_c: - | Malonyl-CoA [extracellular] <=> Malonyl-CoA [cytosol] | several | - | - | -
rxn08303_c: dAMP transport via diffusion (extracellular to periplasm) | dAMP [extracellular] <=> dAMP [cytosol] | several | - | - | -
rxn09342_c: UDP-N-acetyl-D-glucosamine transport via diffusion (extracellular to periplasm) | UDP-N-acetylglucosamine [extracellular] <=> UDP-N-acetylglucosamine [cytosol] | several | - | - | -
rxn13152_c: Acyl-[acyl-carrier-protein] transporter, mitochondrial | Acetyl-ACP [extracellular] <=> Acetyl-ACP [cytosol] | several | - | - | -
rxn29219_c: TRANS-RXN0-479.cp | Selenite [extracellular] + H2O [extracellular] + ATP [cytosol] <=> ADP [cytosol] + Phosphate [cytosol] + H+ [cytosol] + Selenite [cytosol] | several | - | - | -
rxn09851_c: fatty acid peroxisomal transport via ABC system | Tetradecenoyl-CoA [extracellular] + H2O [extracellular] + ATP [cytosol] <=> Tetradecenoyl-CoA [cytosol] + ADP [cytosol] + Phosphate [cytosol] + H+ [cytosol] | several | - | - | -
rxn13290_c: farnesyl diphosphate transport (mitochondrial) | Farnesyldiphosphate [extracellular] <=> Farnesyldiphosphate [cytosol] | several | - | - | -
rxn09732_c: all-trans-Octaprenyl diphosphate | Farnesylfarnesylgeraniol [extracellular] <=> Farnesylfarnesylgeraniol [cytosol] | several | - | - | -
rxn08009_c: LalaDgluMdapDala (pentapeptide) transport via diffusion (extracellular to periplasm) | L-alanine-D-glutamate-meso-2,6-diaminoheptanedioate-D-alanine [extracellular] <=> L-alanine-D-glutamate-meso-2,6-diaminoheptanedioate-D-alanine [cytosol] | several | - | - | -
rxn11317_c: 3Mop Reversible Trasport | 3MOP [extracellular] <=> 3MOP [cytosol] | several | - | - | -
rxn09842_c: fatty acid peroxisomal transport | tetracosanoate [extracellular] <=> tetracosanoate [cytosol] | several | - | - | -
rxn12790_c: catechol transport via diffusion ( periplasm) | Catechol [extracellular] <=> Catechol [cytosol] | several | - | - | -
rxn29456_c: Trans-Rxnavi-26433.Ce.Brachyexp.Cpd0-1133_Cpd0-1133 | Celloheptaose [extracellular] <=> Celloheptaose [cytosol] | several | - | - | -
rxn09716_c: Quinolinate reversible mitochondrial transport | Quinolinate [extracellular] <=> Quinolinate [cytosol] | several | - | - | -
rxn08233_c: Chloride/Proton Antiport | 2 Cl- [extracellular] + H+ [extracellular] <=> H+ [cytosol] + 2 Cl- [cytosol] | several | - | - | -
rxn13096_c: Mitochondrial thiamine pyrophosphate carrier 1 | TPP [extracellular] <=> TPP [cytosol] | several | - | - | -
rxn13746_c: Sulfite Reductase (methylmenaquinone) | Sulfite [extracellular] + 3 methymenaquinol 7 [extracellular] <=> 3 methylmenaquinone 7 [cytosol] + 3 H2O [cytosol] + H2S [cytosol] | several | - | - | -
rxn13679_c: Co(III) Reductase: S. oneidensis | methymenaquinol 7 [extracellular] + 2 Co3+ [extracellular] <=> 2 H+ [cytosol] + 2 Co2+ [cytosol] + methylmenaquinone 7 [cytosol] | several | - | - | -
rxn08241_c: cobalt (Co+2) transport via diffusion (extracellular to periplasm) | Co2+ [extracellular] <=> Co2+ [cytosol] | several | - | - | -
rxn13703_c: Fe (III) Reductase (methylmenaquinone 7: 2H per 2 e-) | 2 fe3 [extracellular] + methymenaquinol 7 [extracellular] <=> 2 H+ [cytosol] + 2 Fe2+ [cytosol] + methylmenaquinone 7 [cytosol] | several | - | - | -
rxn13752_c: Tetrathionate Reductase | Tetrathionate [extracellular] + methymenaquinol 7 [extracellular] <=> 2 H2S2O3 [cytosol] + methylmenaquinone 7 [cytosol] | several | - | - | -
rxn09836_c: malate/oxaloacetate shuttle | Oxaloacetate [extracellular] + L-Malate [extracellular] <=> Oxaloacetate [cytosol] + L-Malate [cytosol] | several | - | - | -
rxn34088_c: JM_Cre_733 | Oxaloacetate [extracellular] + H+ [extracellular] + Citrate [extracellular] <=> Oxaloacetate [cytosol] + H+ [cytosol] + Citrate [cytosol] | several | - | - | -
rxn30267_c: Dipeptide transport (ala-leu) | L-ala-L-leu [extracellular] <=> L-ala-L-leu [cytosol] | several | - | - | -
rxn32377_c: Acyl-[acyl-carrier-protein] transporter | hexadecanoyl-acp [extracellular] <=> hexadecanoyl-acp [cytosol] | several | - | - | -
rxn13121_c: Transport of dethiobiotin, mitochondrial | Dethiobiotin [extracellular] <=> Dethiobiotin [cytosol] | several | - | - | -
rxn30269_c: Dipeptide transport (ala-gln) | L-ala-L-gln [extracellular] <=> L-ala-L-gln [cytosol] | several | - | - | -
rxn08099_c: D-alanyl-D-alanine (DalaDala) transport via diffusion (extracellular to periplasm) | Ala-Ala [extracellular] <=> Ala-Ala [cytosol] | several | - | - | -
rxn08186_c: calcium (Ca+2) transport via diffusion (extracellular to periplasm) | Ca2+ [extracellular] <=> Ca2+ [cytosol] | several | - | - | -
rxn31570_c: Intracellular_FADH2_transport | FADH2 [extracellular] <=> FADH2 [cytosol] | several | - | - | -
rxn09789_c: 5-Methyltetrahydrofolate mitochondrial transport via diffusion | 5-Methyltetrahydrofolate [extracellular] <=> 5-Methyltetrahydrofolate [cytosol] | several | - | - | -
rxn30265_c: Dipeptide transport (ala-his) | L-ala-L-his [extracellular] <=> L-ala-L-his [cytosol] | several | - | - | -
rxn09190_c: L-Prolinylglycine transport via diffusion (extracellular to periplasm) | L-Prolinylglycine [extracellular] <=> L-Prolinylglycine [cytosol] | several | - | - | -
rxn12545_c: 3-Oxalomalate transport via proton symport | 3-Oxalomalate [extracellular] + 3 H+ [extracellular] <=> 3 H+ [cytosol] + 3-Oxalomalate [cytosol] | several | - | - | -
rxn30281_c: Dipeptide transport (met-ala) | L-met-L-ala [extracellular] <=> L-met-L-ala [cytosol] | several | - | - | -
rxn10604_c: sulfate transport exchange via proton symport | H+ [extracellular] + Sulfite [extracellular] <=> H+ [cytosol] + Sulfite [cytosol] | several | - | - | -
rxn08533_c: Fructoselysine transport via proton symport (periplasm) | fructoselysine [extracellular] + H+ [extracellular] <=> H+ [cytosol] + fructoselysine [cytosol] | several | - | - | -
rxn09799_c: 3-methyl-2-oxobutanoate transport, diffusion, mitochondrial | 3-Methyl-2-oxobutanoate [extracellular] <=> 3-Methyl-2-oxobutanoate [cytosol] | several | - | - | -
rxn32535_c: sphinganine 1-phosphate transport | Sphinganine 1-phosphate [extracellular] <=> Sphinganine 1-phosphate [cytosol] | several | - | - | -
rxn09639_c: squalene endoplamic reticular transport | Supraene [extracellular] <=> Supraene [cytosol] | several | - | - | -
rxn12811_c: sulfate transport via sodium symport | Sulfate [extracellular] + 2 Na+ [extracellular] <=> Sulfate [cytosol] + 2 Na+ [cytosol] | several | - | - | -
rxn40745_c: Cotransport of L-phenylalanine and H+ | 2 L-Phenylalanine [extracellular] + 2 H+ [extracellular] <=> 2 L-Phenylalanine [cytosol] + 2 H+ [cytosol] | several | - | - | -
rxn05300_c: Trans-Rxnbwi-115637.Ce.Maizeexp.Thr_Thr | H+ [extracellular] + L-Threonine [extracellular] <=> H+ [cytosol] + L-Threonine [cytosol] | several | - | - | -
rxn08617_c: glucose transport via diffusion (extracellular to periplasm) | D-Glucose [extracellular] <=> D-Glucose [cytosol] | several | - | - | -
rxn42058_c: Cotransport of L-glycine and H+ | 2 Glycine [extracellular] + 2 H+ [extracellular] <=> 2 Glycine [cytosol] + 2 H+ [cytosol] | several | - | - | -
rxn05305_c: L-Lysine Transport Out Via Proton Antiport Reversible | L-Lysine [extracellular] + H+ [extracellular] <=> L-Lysine [cytosol] + H+ [cytosol] | several | - | - | -
rxn46214_c: Cotransport of L-leucine and H+ | 2 H+ [extracellular] + 2 L-Leucine [extracellular] <=> 2 H+ [cytosol] + 2 L-Leucine [cytosol] | several | - | - | -
rxn27379_c: sodium independent glutamine/arginine exchange | L-Arginine [extracellular] + L-Glutamine [extracellular] <=> L-Arginine [cytosol] + L-Glutamine [cytosol] | several | - | - | -
rxn05508_c: Trans-Rxnbwi-115637.Ce.Maizeexp.Asn_Asn | H+ [extracellular] + L-Asparagine [extracellular] <=> H+ [cytosol] + L-Asparagine [cytosol] | several | - | - | -
rxn47859_c: Cotransport of L-alanine and H+ | 2 L-Alanine [extracellular] + 2 H+ [extracellular] <=> 2 L-Alanine [cytosol] + 2 H+ [cytosol] | several | - | - | -
rxn47074_c: Cotransport of L-cysteine and H+ | 2 H+ [extracellular] + 2 L-Cysteine [extracellular] <=> 2 H+ [cytosol] + 2 L-Cysteine [cytosol] | several | - | - | -
rxn05301_c: Trans-Rxnbwi-115637.Ce.Maizeexp.Tyr_Tyr | L-Tyrosine [extracellular] + H+ [extracellular] <=> H+ [cytosol] + L-Tyrosine [cytosol] | several | 2.A.3.1.- | - | -
rxn05245_c: Trans-Rxnbwi-115362.Ce.Maizeexp.Val_Val | L-Valine [extracellular] <=> L-Valine [cytosol] | several | - | - | -
rxn05663_c: Trans-Rxnbwi-115637.Ce.Maizeexp.Trp_Trp | L-Tryptophan [extracellular] + H+ [extracellular] <=> L-Tryptophan [cytosol] + H+ [cytosol] | several | 2.A.3.1.- | - | -
rxn05241_c: L-Isoleucine Transport In Via Sodium Symport | L-Isoleucine [extracellular] + Na+ [extracellular] <=> L-Isoleucine [cytosol] + Na+ [cytosol] | several | - | - | -
rxn44825_c: Cotransport of L-histidine and H+ | 2 H+ [extracellular] + 2 L-Histidine [extracellular] <=> 2 H+ [cytosol] + 2 L-Histidine [cytosol] | several | - | - | -
rxn47471_c: Cotransport of L-methionine and H+ | 2 L-Methionine [extracellular] + 2 H+ [extracellular] <=> 2 L-Methionine [cytosol] + 2 H+ [cytosol] | several | - | - | -
rxn42988_c: Cotransport of L-serine and H+ | 2 L-Serine [extracellular] + 2 H+ [extracellular] <=> 2 L-Serine [cytosol] + 2 H+ [cytosol] | several | - | - | -
rxn32502_c: - | L-Glutamate [extracellular] + L-Proline [extracellular] <=> L-Glutamate [cytosol] + L-Proline [cytosol] | several | - | - | -